DNA replication in Paucilactobacillus suebicus DSM 5007 = KCTC 3549

Class: Genetic information processing. Proteins placed by automatic annotation (unreviewed entries).

Member: ribonucleoside-diphosphate reductase (EC 1.17.4.1). Genes: FD16_GL001034 (A0A0R1VZA2), FD16_GL001033 (A0A0R1VZQ3), FD16_GL000943 (A0A0R1W009), FD16_GL000941 (A0A0R1W107)
  a 2'-deoxyribonucleoside 5'-diphosphate + [thioredoxin]-disulfide + H2O = a ribonucleoside 5'-diphosphate + [thioredoxin]-dithiol [RHEA:23252]
